# Protein biosynthesis > organelle machinery > mitochondrial ribosome > large ribosomal subunit proteome > component mtRPL28

Organism: Elaeis guineensis
Source: MapMan bin assignment (PLAZA 5.0)

Genes assigned to this bin (2):
- p5.00_sc00038_p0189
- p5.00_sc00160_p0007

Identifier: 17.7.1.1.25
Parent bin: Protein biosynthesis > organelle machinery > mitochondrial ribosome > large ribosomal subunit proteome
